Organism: Amborella trichopoda
Source: MapMan bin assignment (PLAZA 5.0)

Ferric-citrate complex transporter (1):
ATR0605G372

Ferric cation chelator protein (1):
ATR0594G059

Chelator nicotianamine transporter (3):
ATR0661G140, ATR0661G376, ATR0820G229

MapMan bin: Nutrient uptake > metal homeostasis > iron > long-distance iron transport
Identifier: 25.4.2.5
Parent bin: Nutrient uptake > metal homeostasis > iron
Child terms with annotated genes: Nutrient uptake > metal homeostasis > iron > long-distance iron transport > ferric-citrate complex transporter (FRD) (1); Nutrient uptake > metal homeostasis > iron > long-distance iron transport > ferric cation chelator protein (FPN) (1); Nutrient uptake > metal homeostasis > iron > long-distance iron transport > metal chelator nicotianamine transporter (TCR) (3)
